Organism: Kytococcus sedentarius DSM 20547. Proteins placed by automatic annotation (unreviewed entries).

Member: cytochrome-c oxidase (EC 7.1.1.9). Genes: Ksed_16240 (C7NIK1)
  4 Fe(II)-[cytochrome c] + O2 + 8 H(+)(in) = 4 Fe(III)-[cytochrome c] + 2 H2O + 4 H(+)(out) [RHEA:11436]

Pathway: oxidative phosphorylation (energy metabolism) in Kytococcus sedentarius DSM 20547.
